Pathway: Alanine, aspartate and glutamate metabolism - Nocardia huaxiensis
KEGG pathway nhu00250
Organism: Nocardia huaxiensis (Prokaryotes > Bacteria > Actinomycetota > Nocardia)
Projected from a reference pathway through KEGG orthologs, so not all of it need apply to this organism.
Class: Metabolism > Amino acid metabolism

GABA (gamma-Aminobutyrate) shunt (module M00027, partly present):
Step 1: L-Glutamate => 4-Aminobutanoate. L-Glutamate <=> 4-Aminobutanoate + CO2 (R00261, EC 4.1.1.15). Catalysed by glutamate decarboxylase: H0264_04305.
Step 2: 4-Aminobutanoate <=> Succinate semialdehyde. Reaction R01648 or R10178. No gene is listed for this step.
Step 3: Succinate semialdehyde => Succinate. Succinate semialdehyde + NAD+ + H2O <=> Succinate + NADH + H+ (R00713, EC 1.2.1.16). Catalysed by succinate-semialdehyde dehydrogenase / glutarate-semialdehyde dehydrogenase: H0264_03005, H0264_09605, H0264_14075, H0264_20320, H0264_22855. Alternatively: Succinate semialdehyde + NADP+ + H2O <=> Succinate + NADPH + H+ (R00714, EC 1.2.1.16, 1.2.1.79). Catalysed by succinate-semialdehyde dehydrogenase / glutarate-semialdehyde dehydrogenase: H0264_03005, H0264_09605, H0264_14075, H0264_20320, H0264_22855.

Further reactions:
L-Glutamate <=> Ammonia + 2-Oxoglutarate. L-Glutamate + NAD+ + H2O <=> 2-Oxoglutarate + Ammonia + NADH + H+ (R00243, EC 1.4.1.2). Catalysed by glutamate dehydrogenase: H0264_35095.
L-Glutamate <=> Ammonia + 2-Oxoglutarate. L-Glutamate + NADP+ + H2O <=> 2-Oxoglutarate + Ammonia + NADPH + H+ (R00248, EC 1.4.1.13). Catalysed by glutamate synthase (NADPH) large chain: gltB (H0264_01480); glutamate synthase (NADPH) small chain: H0264_01485.
L-Glutamine + 2-Oxoglutarate => L-Glutamate. 2 L-Glutamate + NADP+ <=> L-Glutamine + 2-Oxoglutarate + NADPH + H+ (R00114, EC 1.4.1.13). Catalysed by glutamate synthase (NADPH) large chain: gltB; glutamate synthase (NADPH) small chain: H0264_01485.
L-Glutamate => L-Glutamine. ATP + L-Glutamate + Ammonia <=> ADP + Orthophosphate + L-Glutamine (R00253, EC 6.3.1.2). Catalysed by glutamine synthetase: glnA (H0264_15525), glnA (H0264_15595), glnA (H0264_20745), H0264_22985, H0264_26310.
L-Glutamine => Ammonia + L-Glutamate. L-Glutamine + H2O <=> L-Glutamate + Ammonia (R00256, EC 3.5.1.2, 6.3.5.5). Catalysed by glutaminase: H0264_04310; carbamoyl-phosphate synthase large subunit: carB (H0264_27630); carbamoyl-phosphate synthase small subunit: carA (H0264_27635); phosphoribosylformylglycinamidine synthase subunit PurQ / glutaminase: purQ (H0264_04370).
L-Glutamine => Carbamoyl phosphate. 2 ATP + L-Glutamine + HCO3- + H2O <=> 2 ADP + Orthophosphate + L-Glutamate + Carbamoyl phosphate (R00575, EC 6.3.5.5). Catalysed by carbamoyl-phosphate synthase large subunit: carB; carbamoyl-phosphate synthase small subunit: carA.
L-Glutamine => D-Glucosamine 6-phosphate. L-Glutamine + D-Fructose 6-phosphate <=> L-Glutamate + D-Glucosamine 6-phosphate (R00768, EC 2.6.1.16). Catalysed by glutamine---fructose-6-phosphate transaminase (isomerizing): glmS (H0264_01340), glmS (H0264_06380).
L-Glutamine => 5-Phosphoribosylamine. 5-Phosphoribosylamine + Diphosphate + L-Glutamate <=> L-Glutamine + 5-Phospho-alpha-D-ribose 1-diphosphate + H2O (R01072, EC 2.4.2.14). Catalysed by amidophosphoribosyltransferase: H0264_04440.
(S)-1-Pyrroline-5-carboxylate <=> L-Glutamate. (S)-1-Pyrroline-5-carboxylate + NAD+ + 2 H2O <=> L-Glutamate + NADH + H+ (R00707, EC 1.2.1.88). Catalysed by 1-pyrroline-5-carboxylate dehydrogenase: pruA (H0264_11460).
(S)-1-Pyrroline-5-carboxylate <=> L-Glutamate. (S)-1-Pyrroline-5-carboxylate + NADP+ + 2 H2O <=> L-Glutamate + NADPH + H+ (R00708, EC 1.2.1.88). Catalysed by 1-pyrroline-5-carboxylate dehydrogenase: pruA.
L-Alanine <=> Pyruvate. L-Alanine + 2-Oxoglutarate <=> Pyruvate + L-Glutamate (R00258, EC 2.6.1.2). Catalysed by alanine-synthesizing transaminase: H0264_00020, H0264_16680.
Pyruvate => L-Alanine. L-Alanine + NAD+ + H2O <=> Pyruvate + Ammonia + NADH + H+ (R00396, EC 1.4.1.1). Catalysed by alanine dehydrogenase: ald (H0264_15385), ald (H0264_23615).
L-Aspartate <=> Oxaloacetate. L-Aspartate + 2-Oxoglutarate <=> Oxaloacetate + L-Glutamate (R00355, EC 2.6.1.1). Catalysed by aspartate aminotransferase: H0264_36515.
L-Aspartate => Oxaloacetate. L-Aspartate + H2O + Oxygen <=> Oxaloacetate + Ammonia + Hydrogen peroxide (R00357, EC 1.4.3.16). Catalysed by L-aspartate oxidase: H0264_16950.
L-Asparagine => L-Aspartate. L-Asparagine + H2O <=> L-Aspartate + Ammonia (R00485, EC 3.5.1.1). Catalysed by L-asparaginase: H0264_15170.
L-Aspartate => Fumarate. L-Aspartate <=> Fumarate + Ammonia (R00490, EC 4.3.1.1). Catalysed by aspartate ammonia-lyase: H0264_15165.
L-Aspartate <=> L-Asparagine. ATP + L-Aspartate + L-Glutamine + H2O <=> AMP + Diphosphate + L-Asparagine + L-Glutamate (R00578, EC 6.3.5.4). Catalysed by asparagine synthase (glutamine-hydrolysing): asnB (H0264_16045), asnB (H0264_19910), H0264_23225, asnB (H0264_25625).
L-Aspartate => N6-(1,2-Dicarboxyethyl)-AMP. GTP + IMP + L-Aspartate <=> GDP + Orthophosphate + N6-(1,2-Dicarboxyethyl)-AMP (R01135, EC 6.3.4.4). Catalysed by adenylosuccinate synthase: H0264_27720, H0264_37735.
N6-(1,2-Dicarboxyethyl)-AMP => Fumarate. N6-(1,2-Dicarboxyethyl)-AMP <=> Fumarate + AMP (R01083, EC 4.3.2.2). Catalysed by adenylosuccinate lyase: H0264_04270.
L-Aspartate => N-Carbamoyl-L-aspartate. Carbamoyl phosphate + L-Aspartate <=> Orthophosphate + N-Carbamoyl-L-aspartate (R01397, EC 2.1.3.2). Catalysed by aspartate carbamoyltransferase catalytic subunit: H0264_27650.
L-Aspartate => N-(L-Arginino)succinate. ATP + L-Citrulline + L-Aspartate <=> AMP + Diphosphate + N-(L-Arginino)succinate (R01954, EC 6.3.4.5). Catalysed by argininosuccinate synthase: H0264_17790.
N-(L-Arginino)succinate => Fumarate. N-(L-Arginino)succinate <=> Fumarate + L-Arginine (R01086, EC 4.3.2.1). Catalysed by argininosuccinate lyase: argH (H0264_17800).

Other genes on the map:
glsA (H0264_29395): glutaminase
